Pathway: Pyruvate metabolism - Corynebacterium belfantii
KEGG pathway cbel00620
Organism: Corynebacterium belfantii (Prokaryotes > Bacteria > Actinomycetota > Corynebacterium)
Derived from the reference map by orthology, which does not show that the pathway is active here.
Class: Metabolism > Carbohydrate metabolism

Pyruvate oxidation, pyruvate => acetyl-CoA (module M00307, complete in this genome)
1. Pyruvate + Thiamin diphosphate => 2-(alpha-Hydroxyethyl)thiamine diphosphate. Pyruvate + Thiamin diphosphate <=> 2-(alpha-Hydroxyethyl)thiamine diphosphate + CO2 (R00014, EC 1.2.4.1). Catalysed by pyruvate dehydrogenase E1 component: aceE (ABMV07_09375).
2. 2-(alpha-Hydroxyethyl)thiamine diphosphate + Enzyme N6-(lipoyl)lysine <=> [Dihydrolipoyllysine-residue acetyltransferase] S-acetyldihydrolipoyllysine + Thiamin diphosphate (R03270, EC 1.2.4.1). Catalysed by pyruvate dehydrogenase E1 component: aceE.
3. [Dihydrolipoyllysine-residue acetyltransferase] S-acetyldihydrolipoyllysine <=> Acetyl-CoA + Enzyme N6-(dihydrolipoyl)lysine. Acetyl-CoA + Enzyme N6-(dihydrolipoyl)lysine <=> CoA + [Dihydrolipoyllysine-residue acetyltransferase] S-acetyldihydrolipoyllysine (R02569, EC 2.3.1.12). Catalysed by pyruvate dehydrogenase E2 component (dihydrolipoyllysine-residue acetyltransferase): sucB (ABMV07_09155).
- Alternative to steps 1-3: Pyruvate => Acetyl-CoA. Pyruvate + CoA + NAD+ <=> Acetyl-CoA + CO2 + NADH + H+ (R00209, EC 1.2.1.104). Catalysed by pyruvate dehydrogenase E1 component: aceE; dihydrolipoyl dehydrogenase: lpdA (ABMV07_01785); pyruvate dehydrogenase E2 component (dihydrolipoyllysine-residue acetyltransferase): sucB.
4. Enzyme N6-(dihydrolipoyl)lysine <=> Enzyme N6-(lipoyl)lysine. Enzyme N6-(dihydrolipoyl)lysine + NAD+ <=> Enzyme N6-(lipoyl)lysine + NADH + H+ (R07618, EC 1.8.1.4). Catalysed by dihydrolipoyl dehydrogenase: lpdA.

Phosphate acetyltransferase-acetate kinase pathway, acetyl-CoA => acetate (module M00579, complete in this genome)
1. Acetyl-CoA <=> Acetyl phosphate. Acetyl-CoA + Orthophosphate <=> CoA + Acetyl phosphate (R00230, EC 2.3.1.8). Catalysed by phosphate acetyltransferase: pta (ABMV07_11750).
2. Acetyl phosphate <=> Acetate. ATP + Acetate <=> ADP + Acetyl phosphate (R00315, EC 2.7.2.1). Catalysed by acetate kinase: ABMV07_11745.

CAM (Crassulacean acid metabolism), dark (module M00168, complete in this genome)
1. Phosphoenolpyruvate + CO2 => Oxaloacetate. Orthophosphate + Oxaloacetate <=> H2O + Phosphoenolpyruvate + CO2 (R00345, EC 4.1.1.31). Catalysed by phosphoenolpyruvate carboxylase: ppc (ABMV07_06250).
2. Oxaloacetate <=> (S)-Malate. (S)-Malate + NAD+ <=> Oxaloacetate + NADH + H+ (R00342, EC 1.1.1.37). Catalysed by malate dehydrogenase: ABMV07_10275.

Further reactions
- Phosphoenolpyruvate => Pyruvate. ATP + Pyruvate <=> ADP + Phosphoenolpyruvate (R00200, EC 2.7.1.40). Catalysed by pyruvate kinase: pyk (ABMV07_08730).
- Acetyl phosphate => Acetate. Acetyl phosphate + H2O <=> Acetate + Orthophosphate (R00317, EC 3.6.1.7). Catalysed by acylphosphatase: ABMV07_08665.
- Acetyl-CoA + Formate <=> Pyruvate. Acetyl-CoA + Formate <=> CoA + Pyruvate (R00212, EC 2.3.1.54). Catalysed by formate C-acetyltransferase: pflB (ABMV07_01845).
- Pyruvate => Oxaloacetate. ATP + Pyruvate + HCO3- <=> ADP + Orthophosphate + Oxaloacetate (R00344, EC 6.4.1.1). Catalysed by pyruvate carboxylase: ABMV07_03270.
- Pyruvate => Acetate. Pyruvate + Ubiquinone + H2O <=> Acetate + Ubiquinol + CO2 (R03145, EC 1.2.5.1). Catalysed by pyruvate dehydrogenase (quinone): ABMV07_11180.
- Acetate <=> Acetyl-CoA. Succinyl-CoA + Acetate <=> Acetyl-CoA + Succinate (R10343, EC 2.8.3.18). Catalysed by succinyl-CoA:acetate CoA-transferase: ABMV07_10975.
- Acetyl-CoA => Malonyl-CoA. ATP + Acetyl-CoA + HCO3- <=> ADP + Orthophosphate + Malonyl-CoA (R00742, EC 6.4.1.2). Catalysed by acetyl-CoA/propionyl-CoA/long-chain acyl-CoA carboxylase, biotin carboxylase, biotin carboxyl carrier protein: ABMV07_03285.
- Acetyl-CoA => alpha-Isopropylmalate. alpha-Isopropylmalate + CoA <=> Acetyl-CoA + 3-Methyl-2-oxobutanoic acid + H2O (R01213, EC 2.3.3.13). Catalysed by 2-isopropylmalate synthase: leuA (ABMV07_01230).
- Phosphoenolpyruvate => Pyruvate. Nucleoside triphosphate + Pyruvate <=> NDP + Phosphoenolpyruvate (R02320, EC 2.7.1.40). Catalysed by pyruvate kinase: pyk.
- Oxaloacetate <=> Phosphoenolpyruvate. GTP + Oxaloacetate <=> GDP + Phosphoenolpyruvate + CO2 (R00431, EC 4.1.1.32). Catalysed by phosphoenolpyruvate carboxykinase (GTP): ABMV07_12635.
- Oxaloacetate <=> Phosphoenolpyruvate. ITP + Oxaloacetate <=> IDP + Phosphoenolpyruvate + CO2 (R00726, EC 4.1.1.32). Catalysed by phosphoenolpyruvate carboxykinase (GTP): ABMV07_12635.
- (S)-Malate <=> Fumarate. (S)-Malate <=> Fumarate + H2O (R01082, EC 4.2.1.2). Catalysed by fumarate hydratase, class II: ABMV07_05160.
- (S)-Malate <=> Oxaloacetate. (S)-Malate + FAD <=> Oxaloacetate + FADH2 (R01257, EC 1.1.5.4). Catalysed by malate dehydrogenase (quinone): mqo (ABMV07_08475).
- (S)-Lactate <=> Pyruvate. (S)-Lactate + NAD+ <=> Pyruvate + NADH + H+ (R00703, EC 1.1.1.27). Catalysed by L-lactate dehydrogenase: ABMV07_02090, ABMV07_12915.
- Acetaldehyde <=> Acetate. Acetaldehyde + NADP+ + H2O <=> Acetate + NADPH + H+ (R00711, EC 1.2.1.-). Catalysed by aldehyde dehydrogenase: ABMV07_12030.
- Ethanol <=> Acetaldehyde. Ethanol + NAD+ <=> Acetaldehyde + NADH + H+ (R00754, EC 1.1.1.1). Catalysed by alcohol dehydrogenase, propanol-preferring: adhP (ABMV07_12025).
- (R)-S-Lactoylglutathione => (R)-Lactate. (R)-S-Lactoylglutathione + H2O <=> Glutathione + (R)-Lactate (R01736, EC 3.1.2.6). Catalysed by hydroxyacylglutathione hydrolase: ABMV07_07590.

Modules complete in this genome
- Phosphate acetyltransferase-acetate kinase pathway, acetyl-CoA => acetate (M00579)
- CAM (Crassulacean acid metabolism), dark (M00168)
- Pyruvate oxidation, pyruvate => acetyl-CoA (M00307)
